Organism: Nitrogeniibacter mangrovi M9-3-2, genome GCF_010983895.1 (Betaproteobacteria); 33 of 33 orthologous groups of one pathway present.

- RplA, Ribosomal protein L1 (COG0081): G3580_RS16460 (WP_173767329.1, 232 aa)
- RplB, Ribosomal protein L2 (COG0090): G3580_RS16395 (WP_173767304.1, 274 aa)
- RplC, Ribosomal protein L3 (COG0087): G3580_RS16410 (WP_173767310.1, 211 aa)
- RplD, Ribosomal protein L4 (COG0088): G3580_RS16405 (WP_173767308.1, 206 aa)
- RplE, Ribosomal protein L5 (COG0094): G3580_RS16350 (WP_173767288.1, 179 aa)
- RplF, Ribosomal protein L6P/L9E (COG0097): G3580_RS16335 (WP_173767282.1, 177 aa)
- RplI, Ribosomal protein L9 (COG0359): G3580_RS12595 (WP_173766015.1, 150 aa)
- RplJ, Ribosomal protein L10 (COG0244): G3580_RS16455 (WP_173767327.1, 174 aa)
- RplK, Ribosomal protein L11 (COG0080): G3580_RS16465 (WP_173767331.1, 143 aa)
- RplL, Ribosomal protein L7/L12 (COG0222): G3580_RS16450 (WP_217424518.1, 126 aa), G3580_RS17720 (WP_173767750.1, 84 aa)
- RplM, Ribosomal protein L13 (COG0102): G3580_RS14300 (WP_173766589.1, 142 aa)
- RplN, Ribosomal protein L14 (COG0093): G3580_RS16360 (WP_173767292.1, 122 aa)
- RplO, Ribosomal protein L15 (COG0200): G3580_RS16315 (WP_173767276.1, 144 aa)
- RplP, Ribosomal protein L16/L10AE (COG0197): G3580_RS16375 (WP_173767298.1, 137 aa)
- RplQ, Ribosomal protein L17 (COG0203): G3580_RS16275 (WP_173767254.1, 136 aa)
- RplR, Ribosomal protein L18 (COG0256): G3580_RS16330 (WP_173768860.1, 117 aa)
- RplS, Ribosomal protein L19 (COG0335): G3580_RS06310 (WP_173764456.1, 123 aa)
- RplT, Ribosomal protein L20 (COG0292): G3580_RS06930 (WP_173764567.1, 119 aa)
- RplU, Ribosomal protein L21 (COG0261): G3580_RS14475 (WP_173766652.1, 103 aa)
- RplV, Ribosomal protein L22 (COG0091): G3580_RS16385 (WP_173768861.1, 109 aa)
- RplW, Ribosomal protein L23 (COG0089): G3580_RS16400 (WP_173767306.1, 101 aa)
- RplX, Ribosomal protein L24 (COG0198): G3580_RS16355 (WP_173767290.1, 105 aa)
- RplY, Ribosomal protein L25 (general stress protein Ctc) (COG1825): G3580_RS15360 (WP_173766970.1, 210 aa)
- RpmA, Ribosomal protein L27 (COG0211): G3580_RS14480 (WP_173766654.1, 87 aa)
- RpmB, Ribosomal protein L28 (COG0227): G3580_RS14000 (WP_173766485.1, 78 aa)
- RpmC, Ribosomal protein L29 (COG0255): G3580_RS16370 (WP_173767296.1, 64 aa)
- RpmD, Ribosomal protein L30/L7E (COG1841): G3580_RS16320 (WP_173767278.1, 60 aa)
- RpmE, Ribosomal protein L31 (COG0254): G3580_RS11580 (WP_173765672.1, 71 aa)
- RpmF, Ribosomal protein L32 (COG0333): G3580_RS08915 (WP_173764918.1, 59 aa)
- RpmG, Ribosomal protein L33 (COG0267): G3580_RS14005 (WP_173766487.1, 55 aa)
- RpmH, Ribosomal protein L34 (COG0230): G3580_RS19750 (WP_173768482.1, 44 aa)
- RpmI, Ribosomal protein L35 (COG0291): G3580_RS06925 (WP_173764566.1, 65 aa)
- RpmJ, Ribosomal protein L36 (COG0257): G3580_RS16300 (WP_159683631.1, 37 aa)

Pathway or system: Ribosome 50S subunit.
